Alanine, aspartate and glutamate metabolism in Culex quinquefasciatus
Subsystem of Path2Models BMID000000141277, a genome-scale metabolic model of Culex quinquefasciatus. It holds 30 reactions and 29 genes.
The model assigns no subsystems; reactions are grouped by the KEGG pathway of their KEGG reaction, so a group may be only a fragment of its pathway. Arrows are two-way because the pipeline did not curate directions.

reaction | equation | compartment | EC | gene rule | PMID
MNXR55597_i: 5-phosphoribosylamine:diphosphate phospho-alpha-D-ribosyltransferase (glutamate-amidating) | H2O + L-glutamine zwitterion + 5-phosphoribosyl diphosphate ⇌ diphosphate(3-) + 5-phosphonato-D-ribosylaminium(1-) + L-glutamate | intracellular | 2.4.2.14 | CpipJ_CPIJ009001 | -
MNXR33037_i: hydrogen-carbonate:L-glutamine amido-ligase (ADP-forming, carbamate-phosphorylating) | H2O + 2 ATP + L-glutamine zwitterion + bicarbonate ⇌ 2 H(+) + carbamoyl phosphate(2-) + 2 ADP + L-glutamate + phosphate | intracellular | 6.3.5.5 | CpipJ_CPIJ007153 | -
MNXR856_i: carbamoyl-phosphate:L-aspartate carbamoyltransferase | H(+) + N-carbamoyl-L-aspartate(2-) + phosphate ⇌ carbamoyl phosphate(2-) + L-aspartate(1-) | intracellular | 2.1.3.2 | CpipJ_CPIJ007153 | -
MNXR54990_i: IMP:L-aspartate ligase (GDP-forming) | H(+) + IMP(2-) + L-aspartate(1-) + GTP ⇌ 2 H(+) + GDP(2-) + N(6)-(1,2-dicarboxylatoethyl)-AMP(4-) + phosphate | intracellular | 6.3.4.4 | CpipJ_CPIJ003725 | -
MNXR514_i: N6-(1,2-dicarboxyethyl)AMP AMP-lyase (fumarate-forming) | AMP + fumarate(2-) ⇌ N(6)-(1,2-dicarboxylatoethyl)-AMP(4-) | intracellular | 4.3.2.2 | CpipJ_CPIJ002702 | -
MNXR33036_i: L-aspartate:L-glutamine amido-ligase (AMP-forming) | H2O + ATP + L-glutamine zwitterion + L-aspartate(1-) ⇌ H(+) + diphosphate(3-) + AMP + L-asparagine zwitterion + L-glutamate | intracellular | 6.3.5.4 | CpipJ_CPIJ007938 | -
MNXR844_i: L-aspartate:ammonia ligase (AMP-forming) | H(+) + diphosphate(3-) + AMP + L-asparagine zwitterion ⇌ NH4(+) + ATP + L-aspartate(1-) | intracellular | 6.3.1.1, 6.3.5.4 | CpipJ_CPIJ007938 | -
MNXR32641_i: L-Aspartate:2-oxoglutarate aminotransferase | oxaloacetate + L-glutamate ⇌ 2-oxoglutarate + L-aspartate(1-) | intracellular | 2.6.1.1 | CpipJ_CPIJ006613 or CpipJ_CPIJ007651 or CpipJ_CPIJ014256 or CpipJ_CPIJ017506 | -
MNXR32635_i: L-Alanine:2-oxoglutarate aminotransferase | pyruvate + L-glutamate ⇌ 2-oxoglutarate + L-alanine zwitterion | intracellular | 2.6.1.2 | CpipJ_CPIJ014256 or CpipJ_CPIJ017506 or CpipJ_CPIJ002835 or CpipJ_CPIJ005222 or CpipJ_CPIJ012673 or CpipJ_CPIJ006613 or CpipJ_CPIJ007651 | -
MNXR31609_i: L-Glutamate:NADP+ oxidoreductase (transaminating) | H(+) + 2-oxoglutarate + L-glutamine zwitterion + NADPH ⇌ NADP(+) + 2 L-glutamate | intracellular | 1.4.1.13 | CpipJ_CPIJ007345 or CpipJ_CPIJ008658 or CpipJ_CPIJ014605 | -
MNXR31608_i: L-glutamate:NAD+ oxidoreductase (transaminating) | H(+) + NADH(2-) + 2-oxoglutarate + L-glutamine zwitterion ⇌ NAD(+) + 2 L-glutamate | intracellular | 1.4.1.14 | CpipJ_CPIJ007345 or CpipJ_CPIJ008658 or CpipJ_CPIJ014605 | -
MNXR32818_i: L-glutamate:NAD+ oxidoreductase (deaminating) | H2O + NAD(+) + L-glutamate ⇌ H(+) + NADH(2-) + NH4(+) + 2-oxoglutarate | intracellular | 1.4.1.2, 1.4.1.3, 1.4.1.4 | CpipJ_CPIJ008658 or CpipJ_CPIJ014605 or CpipJ_CPIJ007345 | -
MNXR33333_i: L-Glutamate:NADP+ oxidoreductase (deaminating) | H2O + NADP(+) + L-glutamate ⇌ H(+) + NH4(+) + 2-oxoglutarate + NADPH | intracellular | 1.4.1.13, 1.4.1.2, 1.4.1.3, 1.4.1.4 | CpipJ_CPIJ008658 or CpipJ_CPIJ014605 or CpipJ_CPIJ007345 | -
MNXR30569_i: 4-aminobutanoate:2-oxoglutarate aminotransferase | 4-oxobutanoate + L-glutamate ⇌ 4-aminobutanoate + 2-oxoglutarate | intracellular | 2.6.1.19 | CpipJ_CPIJ008729 | -
MNXR31600_i: L-glutamate 1-carboxy-lyase (4-aminobutanoate-forming) | H(+) + L-glutamate ⇌ CO(2) + 4-aminobutanoate | intracellular | 4.1.1.15, 4.1.1.19 | CpipJ_CPIJ010034 or CpipJ_CPIJ018101 | -
MNXR22781_i: 4-aminobutyrate transaminase (pyruvate dependent) | 4-oxobutanoate + L-alanine zwitterion ⇌ 4-aminobutanoate + pyruvate | intracellular | 2.6.1.-, 2.6.1.96 | CpipJ_CPIJ008729 | -
MNXR574_i: L-Alanine:glyoxylate aminotransferase | pyruvate + glycine ⇌ L-alanine zwitterion + glyoxylate | intracellular | 2.6.1.44 | CpipJ_CPIJ002835 or CpipJ_CPIJ005222 or CpipJ_CPIJ012673 or CpipJ_CPIJ014256 or CpipJ_CPIJ017506 | -
MNXR621_i: L-Alanine:NAD+ oxidoreductase (deaminating) | H2O + L-alanine zwitterion + NAD(+) ⇌ H(+) + NADH(2-) + NH4(+) + pyruvate | intracellular | 1.4.1.1 | CpipJ_CPIJ002835 or CpipJ_CPIJ005222 or CpipJ_CPIJ012673 or CpipJ_CPIJ014256 or CpipJ_CPIJ017506 | -
MNXR32068_i: (S)-1-pyrroline-5-carboxylate:NAD+ oxidoreductase | 2 H2O + (S)-1-pyrroline-5-carboxylate + NAD(+) ⇌ H(+) + NADH(2-) + L-glutamate | intracellular | 1.5.1.-, 1.5.1.12 | CpipJ_CPIJ007660 | -
MNXR32767_i: L-Glutamate:ammonia ligase (ADP-forming) | H(+) + L-glutamine zwitterion + ADP + phosphate ⇌ NH4(+) + ATP + L-glutamate | intracellular | 6.3.1.2 | CpipJ_CPIJ003744 or CpipJ_CPIJ010973 or CpipJ_CPIJ006569 | -
MNXR32746_i: L-Glutamine amidohydrolase | H2O + L-glutamine zwitterion ⇌ NH4(+) + L-glutamate | intracellular | 1.4.1.13, 1.4.7.1, 3.5.1.2, 3.5.1.38, 4.3.3.6, 6.3.5.4, 6.3.5.5 | CpipJ_CPIJ006569 or CpipJ_CPIJ003744 or CpipJ_CPIJ010973 | -
MNXR32829_i: (S)-1-pyrroline-5-carboxylate:NADP+ oxidoreductase | 2 H2O + (S)-1-pyrroline-5-carboxylate + NADP(+) ⇌ H(+) + NADPH + L-glutamate | intracellular | 1.5.1.12 | CpipJ_CPIJ007660 | -
MNXR37162_i: L-glutamine:D-fructose-6-phosphate isomerase (deaminating) | L-glutamine zwitterion + beta-D-fructofuranose 6-phosphate(2-) ⇌ 2-ammonio-2-deoxy-D-glucopyranose 6-phosphate(1-) + L-glutamate | intracellular | 2.6.1.16 | CpipJ_CPIJ006769 or CpipJ_CPIJ006770 or CpipJ_CPIJ008074 | -
MNXR5695_i: 2-oxosuccinamate amidohydrolase | H2O + 2-oxosuccinamate ⇌ NH4(+) + oxaloacetate | intracellular | 3.5.1.-, 3.5.1.3 | CpipJ_CPIJ014559 | -
MNXR1438_i: D-Aspartate:oxygen oxidoreductase (deaminating) | H2O + dioxygen + D-aspartate(1-) ⇌ NH4(+) + hydrogen peroxide + oxaloacetate | intracellular | 1.4.3.1, 1.4.3.15 | CpipJ_CPIJ009956 | -
MNXR5476_i: 2-oxoglutaramate amidohydrolase | H2O + 2-oxoglutaramate ⇌ NH4(+) + 2-oxoglutarate | intracellular | 3.5.1.-, 3.5.1.111, 3.5.1.3, 3.5.1.36 | CpipJ_CPIJ014559 | -
MNXR842_i: L-Asparagine amidohydrolase | NH4(+) + L-aspartate(1-) ⇌ L-asparagine zwitterion + H2O | intracellular | 3.5.1.1, 3.5.1.38, 3.5.5.4 | CpipJ_CPIJ007938 | -
MNXR14595_i: L-alanine:oxaloacetate aminotransferase | pyruvate + L-aspartate(1-) ⇌ L-alanine zwitterion + oxaloacetate | intracellular | 2.6.1.12 | CpipJ_CPIJ002835 or CpipJ_CPIJ005222 or CpipJ_CPIJ012673 or CpipJ_CPIJ014256 or CpipJ_CPIJ017506 | -
MNXR783_i: L-Citrulline:L-aspartate ligase (AMP-forming) | H(+) + diphosphate(3-) + AMP + (N(omega)-L-arginino)succinate(1-) ⇌ L-citrulline zwitterion + ATP + L-aspartate(1-) | intracellular | 6.3.4.5 | CpipJ_CPIJ012882 | -
MNXR782_i: 2-(Nomega-L-arginino)succinate arginine-lyase (fumarate-forming) | L-argininium(1+) + fumarate(2-) ⇌ (N(omega)-L-arginino)succinate(1-) | intracellular | 4.3.2.1 | CpipJ_CPIJ004883 | -